# F511_01415 targets

Organism: Dorcoceras hygrometricum
Source: PlantRegMap
Method: promoter scan with the factor's binding motif, no further support

Genes with the motif in their promoter (297):
F511_13180, F511_10767, F511_18567, F511_38953, F511_25540, F511_12645, F511_03947, F511_17784, F511_23035, F511_05396, F511_19064, F511_13527, F511_01133, F511_29307, F511_19322, F511_40051, F511_41761, F511_16925, F511_41659, F511_42323, F511_10872, F511_04955, F511_39072, F511_34860, F511_19009,
F511_34220, F511_06070, F511_20423, F511_05227, F511_45558, F511_15017, F511_46472, F511_34816, F511_26192, F511_25878, F511_23195, F511_44117, F511_13595, F511_06684, F511_04866, F511_38960, F511_11577, F511_26397, F511_36040, F511_35342, F511_08565, F511_01530, F511_12079, F511_17386, F511_10221,
F511_15708, F511_16866, F511_15304, F511_25468, F511_13484, F511_24031, F511_05047, F511_23930, F511_14505, F511_01514, F511_30860, F511_10426, F511_05482, F511_00098, F511_29077, F511_09277, F511_21485, F511_20965, F511_07312, F511_39549, F511_11140, F511_06827, F511_15021, F511_31542, F511_31770,
F511_06776, F511_14570, F511_28041, F511_23709, F511_06007, F511_07256, F511_31844, F511_36444, F511_04051, F511_19021, F511_07202, F511_04812, F511_12976, F511_46134, F511_05089, F511_04013, F511_14631, F511_20499, F511_33573, F511_00054, F511_38477, F511_17779, F511_33441, F511_37577, F511_36458,
F511_24341, F511_35042, F511_06011, F511_04489, F511_00643, F511_42596, F511_11351, F511_11433, F511_35572, F511_42974, F511_40886, F511_36047, F511_17163, F511_41109, F511_18887, F511_23839, F511_44682, F511_34414, F511_11322, F511_41359, F511_36017, F511_33851, F511_38090, F511_28333, F511_22893,
F511_33295, F511_39075, F511_05960, F511_12965, F511_30560, F511_13630, F511_45037, F511_10278, F511_15668, F511_02281, F511_28532, F511_42965, F511_13632, F511_18029, F511_05049, F511_28000, F511_01030, F511_03647, F511_29352, F511_10477, F511_05722, F511_42224, F511_37068, F511_32063, F511_00396,
F511_40830, F511_05695, F511_35842, F511_16012, F511_40284, F511_36772, F511_01241, F511_23495, F511_40845, F511_37134, F511_07945, F511_05464, F511_16237, F511_13474, F511_06115, F511_40131, F511_23638, F511_36571, F511_38639, F511_14224, F511_03901, F511_41156, F511_18226, F511_07039, F511_27347,
F511_33457, F511_13370, F511_02913, F511_02972, F511_44376, F511_15411, F511_27968, F511_40062, F511_43401, F511_38916, F511_40253, F511_42389, F511_31366, F511_18116, F511_00267, F511_09721, F511_02820, F511_01571, F511_01858, F511_14010, F511_01363, F511_08901, F511_44641, F511_17229, F511_41938,
F511_10273, F511_05809, F511_36101, F511_22687, F511_15239, F511_05337, F511_37665, F511_14478, F511_44490, F511_26076, F511_33939, F511_06132, F511_29946, F511_03788, F511_15320, F511_26227, F511_07327, F511_02785, F511_13786, F511_21468, F511_22624, F511_07746, F511_37092, F511_15648, F511_18087,
F511_45529, F511_28328, F511_35234, F511_44108, F511_28364, F511_36050, F511_37733, F511_03237, F511_26493, F511_41082, F511_28221, F511_14191, F511_00280, F511_25731, F511_02388, F511_31472, F511_21579, F511_18289, F511_05247, F511_21461, F511_32511, F511_04213, F511_03016, F511_06617, F511_02507,
F511_03607, F511_04651, F511_03572, F511_28181, F511_31619, F511_08199, F511_24884, F511_33976, F511_32127, F511_37818, F511_37756, F511_09833, F511_38392, F511_05048, F511_43245, F511_29790, F511_01216, F511_35334, F511_28693, F511_05115, F511_00299, F511_21551, F511_20434, F511_16320, F511_32463,
F511_11587, F511_06105, F511_42088, F511_40478, F511_08620, F511_38600, F511_17228, F511_25429, F511_06470, F511_44062, F511_18615, F511_30946, F511_28491, F511_31444, F511_27475, F511_16662, F511_08098, F511_45019, F511_31028, F511_23569, F511_34739, F511_41251
